Organism: Homo sapiens
Modification: phosphorylation
Evidence: text mining, prediction, high-throughput screens or automatic expansion of pathway diagrams; not curated as such by hand; the effect may be indirect

Proteins and sites reported downstream:
- PRKDC: Ser2056 [REACH; PMID 28329681]

Upstream protein: SIRT6
Protein name: NAD-dependent protein deacylase sirtuin-6